Isopentenyl diphosphate biosynthesis via DXP pathway in Bifidobacterium jacchi

Class: Isoprenoid biosynthesis. Proteins placed by automatic annotation (unreviewed entries).

Sub-pathway: isopentenyl diphosphate from 1-deoxy-D-xylulose 5-phosphate
Step 1 of 6: 1-deoxy-D-xylulose-5-phosphate reductoisomerase (EC 1.1.1.267). Genes: dxr (EHS19_00460, A0A5N5RNS9)
  2-C-methyl-D-erythritol 4-phosphate + NADP(+) = 1-deoxy-D-xylulose 5-phosphate + NADPH + H(+) [RHEA:13717]
Step 3 of 6: 4-(cytidine 5'-diphospho)-2-C-methyl-D-erythritol kinase (EC 2.7.1.148). Genes: ispE (EHS19_01115, A0A5N5RMT0)
  4-CDP-2-C-methyl-D-erythritol + ATP = 4-CDP-2-C-methyl-D-erythritol 2-phosphate + ADP + H(+) [RHEA:18437]
Step 4 of 6: 2-C-methyl-D-erythritol 2,4-cyclodiphosphate synthase (EC 4.6.1.12). Genes: ispF (EHS19_01530, A0A5N5RM95)
  4-CDP-2-C-methyl-D-erythritol 2-phosphate = 2-C-methyl-D-erythritol 2,4-cyclic diphosphate + CMP [RHEA:23864]
Step 5 of 6: (E)-4-hydroxy-3-methylbut-2-enyl-diphosphate synthase (flavodoxin) (EC 1.17.7.3). Genes: ispG (EHS19_00455, A0A5N5RN30)
  (2E)-4-hydroxy-3-methylbut-2-enyl diphosphate + oxidized [flavodoxin] + H2O + 2 H(+) = 2-C-methyl-D-erythritol 2,4-cyclic diphosphate + reduced [flavodoxin] [RHEA:43604]
Step 6 of 6: 4-hydroxy-3-methylbut-2-enyl diphosphate reductase (EC 1.17.7.4). Genes: ispH (EHS19_06605, A0A5N5RHE3)
  dimethylallyl diphosphate + 2 oxidized [2Fe-2S]-[ferredoxin] + H2O = (2E)-4-hydroxy-3-methylbut-2-enyl diphosphate + 2 reduced [2Fe-2S]-[ferredoxin] + 2 H(+) [RHEA:24825]
  isopentenyl diphosphate + 2 oxidized [2Fe-2S]-[ferredoxin] + H2O = (2E)-4-hydroxy-3-methylbut-2-enyl diphosphate + 2 reduced [2Fe-2S]-[ferredoxin] + 2 H(+) [RHEA:24488]
